Fatty acid biosynthesis in Aliiroseovarius crassostreae

Class: Lipid metabolism. Proteins placed by automatic annotation (unreviewed entries).

Member: enoyl-[acyl-carrier-protein] reductase (NADH) (EC 1.3.1.9). Genes: AKJ29_04610 (A0A0P7ISV9), AKJ29_13670 (A0A0P7JQL9)
  a 2,3-saturated acyl-[ACP] + NAD(+) = a (2E)-enoyl-[ACP] + NADH + H(+) [RHEA:10240]
Member: beta-ketoacyl-[acyl-carrier-protein] synthase III (EC 2.3.1.180). Genes: fabH (AKJ29_10500, A0A0P7KM12)
  malonyl-[ACP] + acetyl-CoA + H(+) = 3-oxobutanoyl-[ACP] + CO2 + CoA [RHEA:12080]
Member: 3-hydroxyacyl-[acyl-carrier-protein] dehydratase (EC 4.2.1.59). Genes: AKJ29_13660 (A0A0N8IBR4)
  a (3R)-hydroxyacyl-[ACP] = a (2E)-enoyl-[ACP] + H2O [RHEA:13097]
Member: 3-oxoacyl-[acyl-carrier-protein] reductase (EC 1.1.1.100). Genes: AKJ29_05150 (A0A0P7KEX3)
  a (3R)-hydroxyacyl-[ACP] + NADP(+) = a 3-oxoacyl-[ACP] + NADPH + H(+) [RHEA:17397]
Member: beta-ketoacyl-[acyl-carrier-protein] synthase I (EC 2.3.1.41); beta-ketoacyl-[acyl-carrier-protein] synthase II (EC 2.3.1.179). Genes: AKJ29_05140 (A0A0P7IT53)
  a fatty acyl-[ACP] + malonyl-[ACP] + H(+) = a 3-oxoacyl-[ACP] + holo-[ACP] + CO2 [RHEA:22836]
  (9Z)-hexadecenoyl-[ACP] + malonyl-[ACP] + H(+) = 3-oxo-(11Z)-octadecenoyl-[ACP] + holo-[ACP] + CO2 [RHEA:55040]
Other members. Genes: acpP (AKJ29_05145, A0A0P7IT45), AKJ29_10315 (A0A0P7IVC2)
